EMBL GEMs Methylocella silvestris BL2: Sulfur metabolism
Organism: Methylocella silvestris BL2
3 reactions and 3 genes.
The model file names no subsystems; reactions are grouped by the subsystem or pathway that their identifiers have in BiGG, VMH, KEGG or MetaCyc, so a group may be only a fragment of its pathway.

1. Adenosine 5'-phosphosulfate reductase; (APSR), EC 1.8.4.10
   Adenosine 5'-phosphosulfate + Reduced thioredoxin => AMP + 2 H+ + Sulfite + Oxidized thioredoxin  (cytosol)
   Genes: WP_012590116.1

2. FMNH2 dependent monooxygenase (FDMOtau)
   Reduced FMN + O2 + Taurine => Aminoacetaldehyde + FMN + H+ + H2O + Sulfite  (cytosol)
   Genes: WP_012589811.1

3. Aminoacetaldehyde oxidation (ALDD31)
   Aminoacetaldehyde + H2O + NAD+ => Glycine + 2 H+ + NADH  (cytosol)
   Genes: WP_012591341.1

Genes: WP_012591341.1, WP_012590116.1, WP_012589811.1